EMBL GEMs Legionella tucsonensis ATCC 49180: Folate Metabolism
Organism: Legionella tucsonensis ATCC 49180
9 reactions and 8 genes.
The model file names no subsystems; reactions are grouped by the subsystem or pathway that their identifiers have in BiGG, VMH, KEGG or MetaCyc, so a group may be only a fragment of its pathway.

- 7,8-Dihydrofolate + NADP+ <-> NADPH + Folate in the cytosol. Dihydrofolate reductase, encoded by WP_058522125.1.
- Glycolaldehyde + H2O + NAD+ -> Glycolate + 2 H+ + NADH in the cytosol. Glycolaldehyde dehydrogenase (EC 1.2.1.21), encoded by WP_058521170.1 or WP_058522045.1.
- ATP + 2 Amino 4 hydroxy 6 hydroxymethyl 7 8 dihydropteridine -> AMP + H+ + 2 Amino 4 hydroxy 6 hydroxymethyl 7 8 dihydropteridine diphosphate in the cytosol. 2-amino-4-hydroxy-6-hydroxymethyldihydropteridine diphosphokinase, encoded by WP_058520390.1.
- 4-Aminobenzoate + 2 Amino 4 hydroxy 6 hydroxymethyl 7 8 dihydropteridine diphosphate -> Dihydropteroate + Diphosphate in the cytosol. Dihydropteroate synthase (EC 2.5.1.15), encoded by WP_058519360.1.
- 5,10-Methylenetetrahydrofolate + NADP+ <-> 5,10-Methenyltetrahydrofolate + NADPH in the cytosol. Methylenetetrahydrofolate dehydrogenase (NADP) (EC 1.5.1.5), encoded by WP_058520592.1.
- H2O + 5,10-Methenyltetrahydrofolate <-> 10-Formyltetrahydrofolate + H+ in the cytosol. Methenyltetrahydrofolate cyclohydrolase (EC 3.5.4.9), encoded by WP_058520592.1.
- H2O + 5,10-Methenyltetrahydrofolate -> 5-Formyltetrahydrofolate + H+ in the cytosol. Tetrahydrofolate aminomethyltransferase (EC 2.1.2.10), encoded by WP_058519850.1.
- 5-Formyltetrahydrofolate + H+ -> H2O + 5,10-Methenyltetrahydrofolate in the cytosol. Aminomethyltransferase (EC 2.1.2.10), encoded by WP_058521389.1.
- 5-Formyltetrahydrofolate + ATP -> ADP + 5,10-Methenyltetrahydrofolate + Phosphate in the cytosol. 5 formethyltetrahydrofolate cyclo ligase (EC 6.3.3.2), encoded by WP_058521389.1.

Genes: WP_058522125.1, WP_058519360.1, WP_058521389.1, WP_058521170.1, WP_058522045.1, WP_058520390.1, WP_058520592.1, WP_058519850.1